One subsystem of EMBL GEMs Haloglycomyces albus DSM 45210, a genome-scale metabolic model of Haloglycomyces albus DSM 45210: 15 reactions and 22 genes.
The model file names no subsystems; reactions are grouped by the subsystem or pathway that their identifiers have in BiGG, VMH, KEGG or MetaCyc, so a group may be only a fragment of its pathway.

1. Dimethyl sulfoxide reductase (Demethylmenaquinol 8)
   2-Demethylmenaquinol 8 [cytosol] + Dimethyl sulfoxide [extracellular space] => 2-Demethylmenaquinone 8 [cytosol] + Dimethyl sulfide [extracellular space] + H2O [extracellular space]

2. Glucose dehydrogenase (ubiquinone-8 as acceptor) (periplasm)
   Ubiquinone-8 [cytosol] + D-Glucose [periplasm] + H2O [periplasm] => Ubiquinol-8 [cytosol] + D-Gluconate [periplasm] + H+ [periplasm]
   Genes: WP_025274277.1 or WP_084472117.1

3. L-Lactate dehydrogenase (ubiquinone), EC 1.1.2.3
   L-Lactate + Ubiquinone-8 => Pyruvate + Ubiquinol-8  (cytosol)
   Genes: WP_025272653.1

4. NADH dehydrogenase (ubiquinone-8 )
   H+ + NADH + Ubiquinone-8 => NAD+ + Ubiquinol-8  (cytosol)
   Genes: WP_025273711.1 or WP_025274909.1

5. NADPH Quinone Reductase (Ubiquinone-8)
   H+ + NADPH + Ubiquinone-8 => NADP+ + Ubiquinol-8  (cytosol)
   Genes: WP_025274477.1

6. Nitrate reductase (Ubiquinol-8)
   2 H+ [cytosol] + Nitrate [cytosol] + Ubiquinol-8 [cytosol] => H2O [cytosol] + Nitrite [cytosol] + Ubiquinone-8 [cytosol] + 2 H+ [extracellular space]

7. Nitrite Reductase (NADH), EC 1.7.1.4
   5 H+ + 3 NADH + Nitrite => 2 H2O + 3 NAD+ + Ammonium  (cytosol)
   Genes: WP_025274399.1 and WP_025274400.1 and WP_051462858.1

8. QRr
   H+ + NADPH + Ubiquinone => NADP+ + Ubiquinol  (cytosol)
   Genes: WP_025274326.1

9. Thioredoxin reductase (NADPH), EC 1.8.1.9
   H+ + NADPH + Oxidized thioredoxin => NADP+ + Reduced thioredoxin  (cytosol)
   Genes: WP_025273943.1 or WP_025274233.1 or WP_025274381.1 or WP_029767400.1

10. CYO1a
   2 H+ [cytosol] + 2 Ferricytochrome c [cytosol] + Ubiquinol [cytosol] => 2 H+ [extracellular space] + 2 Ferrocytochrome c C42H53FeN8O6S2 [cytosol] + Ubiquinone [cytosol]
   Genes: WP_025273901.1 and WP_025273902.1 and WP_025273903.1

11. CYO1b
   0.5 O2 + 2 Ferrocytochrome c C42H53FeN8O6S2 => H2O + 2 Ferricytochrome c  (cytosol)
   Genes: WP_025272709.1 and WP_025273900.1 and WP_025274813.1 and WP_084472096.1

12. L-Lactate dehydrogenase (menaquinone), EC 1.1.2.3
   L-Lactate + Menaquinone 8 => Menaquinol 8 + Pyruvate  (cytosol)
   Genes: WP_025272653.1

13. Nitrate reductase (Menaquinol-8)
   2 H+ [cytosol] + Menaquinol 8 [cytosol] + Nitrate [cytosol] => H2O [cytosol] + Menaquinone 8 [cytosol] + Nitrite [cytosol] + 2 H+ [extracellular space]

14. NADH dehydrogenase (menaquinone-8 & 0 protons)
   H+ + Menaquinone 8 + NADH => Menaquinol 8 + NAD+  (cytosol)
   Genes: WP_025272088.1 or WP_025273711.1 or WP_025274909.1

15. NADPH Quinone Reductase (Menaquinone-8)
   H+ + Menaquinone 8 + NADPH => Menaquinol 8 + NADP+  (cytosol)
   Genes: WP_025272088.1

Subsystem: Oxidative Phosphorylation